Organism: Marinobacter psychrophilus. Proteins placed by automatic annotation (unreviewed entries).

Sub-pathway: FAD from FMN
Step 1 of 1: FAD synthase (EC 2.7.7.2); riboflavin kinase (EC 2.7.1.26). Genes: ABA45_03780 (A0A0H4I224)
  FMN + ATP + H(+) = FAD + diphosphate [RHEA:17237]
  riboflavin + ATP = FMN + ADP + H(+) [RHEA:14357]

Pathway: FAD biosynthesis (cofactor biosynthesis) in Marinobacter psychrophilus.
